Purine biosynthesis in Anaeromyxobacter dehalogenans 2CP-1

Genome GCF_000022145.1 (Myxococcota); 17 of 20 orthologous groups present.

- PurF, Glutamine phosphoribosylpyrophosphate amidotransferase (COG0034; EC 2.4.2.14): A2CP1_RS21945 (WP_015935368.1, 485 aa)
  5-phospho-beta-D-ribosylamine + L-glutamate + diphosphate = 5-phospho-alpha-D-ribose 1-diphosphate + L-glutamine + H2O
- PurD, Phosphoribosylamine-glycine ligase (COG0151; EC 6.3.4.13): A2CP1_RS07475 (WP_012632773.1, 420 aa)
  5-phospho-beta-D-ribosylamine + glycine + ATP = N(1)-(5-phospho-beta-D-ribosyl)glycinamide + ADP + phosphate + H(+)
- PurN, Folate-dependent phosphoribosylglycinamide formyltransferase (COG0299; EC 2.1.2.2): A2CP1_RS13610 (WP_012633810.1, 225 aa)
  N(1)-(5-phospho-beta-D-ribosyl)glycinamide + (6R)-10-formyltetrahydrofolate = N(2)-formyl-N(1)-(5-phospho-beta-D-ribosyl)glycinamide + (6S)-5,6,7,8-tetrahydrofolate + H(+)
- PurT, Formate-dependent phosphoribosylglycinamide formyltransferase (COG0027; EC 2.1.2.-): A2CP1_RS09570 (WP_012633164.1, 387 aa)
- PurU, Formyltetrahydrofolate hydrolase (COG0788; EC 3.5.1.10): A2CP1_RS09795 (WP_012525910.1, 286 aa)
  (6R)-10-formyltetrahydrofolate + H2O = (6S)-5,6,7,8-tetrahydrofolate + formate + H(+)
- PurL1, Phosphoribosylformylglycinamidine (FGAM) synthase, synthetase domain (COG0046; EC 6.3.5.3): A2CP1_RS21985 (WP_015935375.1, 759 aa)
  N(2)-formyl-N(1)-(5-phospho-beta-D-ribosyl)glycinamide + L-glutamine + ATP + H2O = 2-formamido-N(1)-(5-O-phospho-beta-D-ribosyl)acetamidine + L-glutamate + ADP + phosphate + H(+)
- PurL2, Phosphoribosylformylglycinamidine (FGAM) synthase, glutamine amidotransferase domain (COG0047; EC 6.3.5.3): A2CP1_RS20060 (WP_015935030.1, 218 aa)
  N(2)-formyl-N(1)-(5-phospho-beta-D-ribosyl)glycinamide + L-glutamine + ATP + H2O = 2-formamido-N(1)-(5-O-phospho-beta-D-ribosyl)acetamidine + L-glutamate + ADP + phosphate + H(+)
- PurS, Phosphoribosylformylglycinamidine (FGAM) synthase, PurS subunit (COG1828; EC 6.3.5.3): A2CP1_RS20055 (WP_012527872.1, 81 aa)
  N(2)-formyl-N(1)-(5-phospho-beta-D-ribosyl)glycinamide + L-glutamine + ATP + H2O = 2-formamido-N(1)-(5-O-phospho-beta-D-ribosyl)acetamidine + L-glutamate + ADP + phosphate + H(+)
- PurM, Phosphoribosylaminoimidazole (AIR) synthetase (COG0150; EC 6.3.3.1): A2CP1_RS13605 (WP_012633809.1, 345 aa)
  2-formamido-N(1)-(5-O-phospho-beta-D-ribosyl)acetamidine + ATP = 5-amino-1-(5-phospho-beta-D-ribosyl)imidazole + ADP + phosphate + H(+)
- PurE, Phosphoribosylcarboxyaminoimidazole (NCAIR) mutase (COG0041; EC 5.4.99.18): A2CP1_RS07480 (WP_012632774.1, 170 aa)
  5-carboxyamino-1-(5-phospho-D-ribosyl)imidazole + H(+) = 5-amino-1-(5-phospho-D-ribosyl)imidazole-4-carboxylate
- PurC, Phosphoribosylaminoimidazole-succinocarboxamide (SAICAR) synthase (COG0152; EC 6.3.2.6): A2CP1_RS06195 (WP_012632564.1, 319 aa)
  5-amino-1-(5-phospho-D-ribosyl)imidazole-4-carboxylate + L-aspartate + ATP = (2S)-2-[5-amino-1-(5-phospho-beta-D-ribosyl)imidazole-4-carboxamido]succinate + ADP + phosphate + 2 H(+)
- PurB, Adenylosuccinate lyase (COG0015; EC 4.3.2.2): A2CP1_RS06180 (WP_012632561.1, 439 aa)
  (1) N(6)-(1,2-dicarboxyethyl)-AMP = fumarate + AMP. (2) (2S)-2-[5-amino-1-(5-phospho-beta-D-ribosyl)imidazole-4-carboxamido]succinate = 5-amino-1-(5-phospho-beta-D-ribosyl)imidazole-4-carboxamide + fumarate
- PurH, Phosphoribosylaminoimidazolecarboxamide formyltransferase (AICAR transformylase) (COG0138; EC 2.1.2.3): A2CP1_RS07470 (WP_012632772.1, 524 aa)
  (6R)-10-formyltetrahydrofolate + 5-amino-1-(5-phospho-beta-D-ribosyl)imidazole-4-carboxamide = 5-formamido-1-(5-phospho-D-ribosyl)imidazole-4-carboxamide + (6S)-5,6,7,8-tetrahydrofolate
- PurA, Adenylosuccinate synthase (COG0104; EC 6.3.4.4): A2CP1_RS13555 (WP_012633798.1, 432 aa)
  IMP + L-aspartate + GTP = N(6)-(1,2-dicarboxyethyl)-AMP + GDP + phosphate + 2 H(+)
- GuaB, IMP dehydrogenase/GMP reductase (COG0516; EC 1.1.1.205): A2CP1_RS08110 (WP_012632889.1, 487 aa), A2CP1_RS16760 (WP_015934474.1, 478 aa)
  IMP + NAD(+) + H2O = XMP + NADH + H(+)
- GuaA1, GMP synthase, glutamine amidotransferase domain (COG0518; EC 6.3.5.2): A2CP1_RS08115 (WP_012632890.1, 518 aa)
  XMP + L-glutamine + ATP + H2O = GMP + L-glutamate + AMP + diphosphate + 2 H(+)
- GuaA2, GMP synthase, PP-ATPase domain/subunit (COG0519; EC 6.3.5.2): A2CP1_RS08115 (WP_012632890.1, 518 aa)
  XMP + L-glutamine + ATP + H2O = GMP + L-glutamate + AMP + diphosphate + 2 H(+)
Not found in this genome: PurK (COG0026), PurP (COG1759), PurO (COG3363)
